Tetrahydrofolate biosynthesis in Leishmania mexicana MHOM/GT/2001/U1103

Class: Cofactor biosynthesis. Proteins placed by automatic annotation (unreviewed entries).

Sub-pathway: 5,6,7,8-tetrahydrofolate from 7,8-dihydrofolate
Step 1 of 1: dihydrofolate reductase (EC 1.5.1.3); thymidylate synthase (EC 2.1.1.45). Genes: LMXM_06_0860 (E9AKW4)
  (6S)-5,6,7,8-tetrahydrofolate + NADP(+) = 7,8-dihydrofolate + NADPH + H(+) [RHEA:15009]
  dUMP + (6R)-5,10-methylene-5,6,7,8-tetrahydrofolate = 7,8-dihydrofolate + dTMP [RHEA:12104]
